# Protein translocation > endoplasmic reticulum

Organism: Aegilops tauschii
Source: MapMan bin assignment (PLAZA 5.0)

Protein translocation > endoplasmic reticulum > co-translational insertion system (26):
AET1Gv20790800, AET2Gv20560200, AET2Gv20615000, AET3Gv20277100, AET3Gv20504200, AET3Gv20722200, AET3Gv20898300, AET4Gv20279100, AET4Gv20616100, AET4Gv20840800, AET5Gv20041700, AET5Gv20349500, AET5Gv20395000, AET5Gv20466600, AET6Gv20037100, AET6Gv20265000, AET6Gv20387300, AET6Gv20521400, AET7Gv20492500, AET7Gv20518100, AET7Gv20546400, AET7Gv20627300, AET7Gv20850000, AET7Gv20916500, AET7Gv20916600,
AET7Gv21218000

Protein translocation > endoplasmic reticulum > GET post-translational insertion system (4):
- AET2Gv21284400
- AET7Gv20424100
- AET3Gv20215700
- AET5Gv20718500

Identifier: 23.3
Parent bin: Protein translocation
Child terms with annotated genes: Protein translocation > endoplasmic reticulum > co-translational insertion system (26); Protein translocation > endoplasmic reticulum > GET post-translational insertion system (4)
